Fatty acid beta-oxidation in Povalibacter uvarum

Class: Lipid metabolism. Proteins placed by automatic annotation (unreviewed entries).

Member: long-chain-acyl-CoA dehydrogenase (EC 1.3.8.8); medium-chain acyl-CoA dehydrogenase (EC 1.3.8.7). Genes: HNQ60_001568 (A0A841HK62)
  a long-chain 2,3-saturated fatty acyl-CoA + oxidized [electron-transfer flavoprotein] + H(+) = a long-chain (2E)-enoyl-CoA + reduced [electron-transfer flavoprotein] [RHEA:17721]
  a medium-chain 2,3-saturated fatty acyl-CoA + oxidized [electron-transfer flavoprotein] + H(+) = a medium-chain (2E)-enoyl-CoA + reduced [electron-transfer flavoprotein] [RHEA:14477]
Member: 3-hydroxyacyl-CoA dehydrogenase (EC 1.1.1.35). Genes: HNQ60_000955 (A0A841HI94), HNQ60_002698 (A0A841HL76), HNQ60_004288 (A0A841HTS2), HNQ60_005507 (A0A841HVA1)
  a (3S)-3-hydroxyacyl-CoA + NAD(+) = a 3-oxoacyl-CoA + NADH + H(+) [RHEA:22432]
Other members. Genes: HNQ60_002841 (A0A841HNX1)
